Butanoate metabolism - Candidatus Xianfuyuplasma coldseepsis
KEGG pathway xcl00650
Organism: Candidatus Xianfuyuplasma coldseepsis (Prokaryotes > Bacteria > Mycoplasmatota > Xianfuyuplasma)
Genes are placed on KEGG's reference pathway by orthology. The organism may not use every step.
Class: Metabolism > Carbohydrate metabolism

[Reactions]
  Acetyl-CoA <=> Acetoacetyl-CoA. 2 Acetyl-CoA <=> CoA + Acetoacetyl-CoA (R00238, EC 2.3.1.9). Catalysed by acetyl-CoA C-acetyltransferase: G4Z02_00005.
  Acetoacetyl-CoA <=> Acetoacetate. Acetoacetyl-CoA + Acetate <=> Acetoacetate + Acetyl-CoA (R01359, EC 2.8.3.8). Catalysed by acetate CoA/acetoacetate CoA-transferase alpha subunit: G4Z02_00845; acetate CoA/acetoacetate CoA-transferase beta subunit: G4Z02_00840.
  Pyruvate => Acetyl-CoA. 2 Reduced ferredoxin + Acetyl-CoA + CO2 + 2 H+ <=> 2 Oxidized ferredoxin + Pyruvate + CoA (R01196, EC 1.2.7.1, 1.2.7.11). Catalysed by 2-oxoglutarate/2-oxoacid ferredoxin oxidoreductase subunit alpha: G4Z02_00675; 2-oxoglutarate/2-oxoacid ferredoxin oxidoreductase subunit beta: G4Z02_00670; pyruvate-ferredoxin/flavodoxin oxidoreductase: nifJ (G4Z02_01390).
  Butanoyl-CoA <=> Butanoylphosphate. Butanoyl-CoA + Orthophosphate <=> CoA + Butanoylphosphate (R01174, EC 2.3.1.19). Catalysed by phosphate butyryltransferase: G4Z02_00035, G4Z02_00660.
  Crotonoyl-CoA => Butanoyl-CoA. Butanoyl-CoA + NAD+ <=> Crotonoyl-CoA + NADH + H+ (R01171, EC 1.3.1.44). Catalysed by enoyl-[acyl-carrier protein] reductase / trans-2-enoyl-CoA reductase (NAD+): G4Z02_02790.
  Butanoyl-CoA <=> Butanoic acid. Butanoyl-CoA + Acetate <=> Butanoic acid + Acetyl-CoA (R01179, EC 2.8.3.8). Catalysed by acetate CoA/acetoacetate CoA-transferase alpha subunit: G4Z02_00845; acetate CoA/acetoacetate CoA-transferase beta subunit: G4Z02_00840.
  Butanoic acid <=> Butanoylphosphate. ATP + Butanoic acid <=> ADP + Butanoylphosphate (R01688, EC 2.7.2.7). Catalysed by butyrate kinase: buk (G4Z02_00030), buk (G4Z02_00655).
  Butanal <=> 1-Butanol. Butanal + NADH + H+ <=> 1-Butanol + NAD+ (R03544, EC 1.1.1.-). Catalysed by butanol dehydrogenase: G4Z02_08965.
  Butanal <=> 1-Butanol. Butanal + NADPH + H+ <=> 1-Butanol + NADP+ (R03545, EC 1.1.1.-). Catalysed by butanol dehydrogenase: G4Z02_08965.
